# Staphylococcus aureus AR464

Carbohydrate-active enzymes of this genome, by CAZy family (locus or protein name [GenBank protein]).
Taxonomy ID: 1280
Lineage: cellular organisms; Bacteria; Bacillati; Bacillota; Bacilli; Caryophanales; Staphylococcaceae; Staphylococcus
Glycoside Hydrolases (GH) in 14 proteins; GlycosylTransferases (GT) in 21 proteins; Polysaccharide Lyases (PL) in 1 proteins; Carbohydrate Esterases (CE) in 2 proteins; Carbohydrate-Binding Modules (CBM) in 6 proteins

GH1
  CSC49_0911 (BglA) [AWE61109.1]
  CSC49_0152 (LacG) [AWE60785.1]
GH13
  CSC49_2170 (MalA) [AWE61495.1]
  CSC49_1107 (TreC) [AWE60870.1]
GH32
  CSC49_2695 [AWE60760.1]
GH73
  CSC49_1561 [AWE60638.1]
  CSC49_2420 [AWE62984.1]
  CSC49_0595 [AWE61091.1]
  CSC49_1700 (AtL) [AWE62886.1]
  CSC49_0261 [AWE61919.1]
GH170
  CSC49_0838 [AWE60536.1]
GHnc
  CSC49_2628 [AWE61763.1]
  CSC49_0517 [AWE61760.1]
  CSC49_0050 [AWE60616.1]
GT2
  CSC49_1363 [AWE60583.1]
  CSC49_0511 (CrtQ) [AWE60482.1]
  CSC49_0903 [AWE60423.1]
  CSC49_1297 [AWE61183.1]
  CSC49_0618 (PgaC) [AWE62395.1]
GT4
  CSC49_1223 [AWE61004.1]
  CSC49_2124 (BshA) (fragment) [AWE60830.1]
  CSC49_0599 (GtfA) [AWE60426.1]
  CSC49_0165 [AWE62860.1]
  CSC49_0809 (fragment) [AWE62721.1]
  CSC49_0780 [AWE61535.1]
  CSC49_1222 [AWE62574.1]
GT8
  CSC49_0598 (GtfB) [AWE61508.1]
GT26
  CSC49_1293 [AWE61570.1]
GT28
  CSC49_2084 (MurG) [AWE62208.1]
  CSC49_1664 (UgtP) [AWE60672.1]
GT51
  CSC49_2379 [AWE61706.1]
  CSC49_2545 (MgT) [AWE60743.1]
  CSC49_2116 [AWE60804.1]
GT119
  CSC49_1759 [AWE62724.1]
  CSC49_0038 [AWE62556.1]
PL8
  CSC49_0163 [AWE60995.1]
CE4
  CSC49_0620 (IcaB) [AWE62991.1]
CE9
  CSC49_1360 (NagA) [AWE61541.1]
CBM50
  CSC49_0760 (SpA) [AWE60681.1]
  CSC49_1893 [AWE60800.1]
  CSC49_2145 (EbpS) [AWE62303.1]
  CSC49_1413 [AWE61561.1]
CBM50+CBM50
  CSC49_1322 [AWE61982.1]
CBM50+CBM50+CBM50
  CSC49_1096 [AWE62385.1]